Organism: Xenopus tropicalis

Inferred computationally, by protein orthology, from the curated human pathway; names of forms and residue numbers follow that pathway's proteins.

Steps:

(1) RNA Polymerase II Promoter Opening: First Transition
ATP + pol II closed pre-initiation complex → ADP + Pi + pol II open pre-initiation complex
Compartment: nucleoplasm
Catalysed by: TFIIH, 3'-5' DNA helicase activity (active unit: ERCC3) (EC 5.6.2.4)
Where:
  pol II closed pre-initiation complex = complex of TFIIE, TFIIH, pol II promoter:TFIID:TFIIA:TFIIB:Pol II:TFIIF complex
  TFIIE = complex of GTF2E1, GTF2E2
  TFIIH = complex of CAK, ERCC3, Ghost homologue of GTF2H3, ERCC2, GTF2H1, GTF2H2, GTF2H4, GTF2H5
  CAK = complex of MNAT1, CDK7, CCNH
  pol II promoter:TFIID:TFIIA:TFIIB:Pol II:TFIIF complex = complex of pol II promoter:TFIID:TFIIA:TFIIB complex, RNA Polymerase II (unphosphorylated):TFIIF complex
  pol II promoter:TFIID:TFIIA:TFIIB complex = complex of GTF2B, pol II promoter:TFIID complex, TFIIA
  pol II promoter:TFIID complex = complex of DNA containing RNA Polymerase II promoter, TFIID
  TFIID = complex of TAF8, Ghost homologue of TAF6, taf9b, TAF5, TAF4, TAF3, Ghost homologue of TBP, TAF10, TAF11, TAF2, TAF7 (taf7L), TAF13, Ghost homologue of TAF4B, TAF12, TAF9B, Ghost homologue of TAF15, TAF1
  TFIIA = complex of Ghost homologue of GTF2A1(275-376), Ghost homologue of GTF2A1(1-274), GTF2A2
  RNA Polymerase II (unphosphorylated):TFIIF complex = complex of RNA Polymerase II holoenzyme complex (unphosphorylated), TFIIF
  RNA Polymerase II holoenzyme complex (unphosphorylated) = complex of POLR2J, Ghost homologue of POLR2L, POLR2I, POLR2B, Ghost homologue of POLR2G, POLR2F, Ghost homologue of POLR2A, POLR2H, POLR2D, POLR2C, POLR2K, POLR2E
  TFIIF = complex of GTF2F2, GTF2F1
  pol II open pre-initiation complex = complex of GTF2B, TFIIE, TFIIH, RNA Polymerase II (unphosphorylated):TFIIF complex, TFIID, TFIIA, Open DNA -10 to +2 containing RNA Polymerase II promoter
References, PMID: 8490964, 10024882, 8156590, 8946909, 1310361, 7151173, 9405375, 10723029
Follows, from another pathway: Formation of the closed pre-initiation complex
Leads on, in another pathway, to: NTP Binds Active Site of RNA Polymerase II; Fall Back to Closed Pre-initiation Complex

Members (sub-pathways included) (36): ccnh, cdk7, ercc2, ercc3, gtf2a2, gtf2b, gtf2e1, gtf2e2, gtf2f1, gtf2f2, gtf2h1, gtf2h2, gtf2h4, gtf2h5, mnat1, polr2b, polr2c, polr2d, polr2e, polr2f, polr2h, polr2i, polr2j, polr2k, taf1, taf10, taf11, taf12, taf13, taf2, taf3, taf4, taf5, taf7L, taf8, taf9b

These steps make up the pathway: RNA Polymerase II Transcription Initiation And Promoter Clearance
Reactome R-XTR-76042

Parent pathway: RNA Polymerase II Transcription
Child pathways:
- RNA Polymerase II Transcription Initiation
- RNA Polymerase II Promoter Escape

References, PMID: 22982364